Organism: Mangrovibacterium marinum. Proteins placed by automatic annotation (unreviewed entries).

Sub-pathway: pyridoxal 5'-phosphate from pyridoxine 5'-phosphate
Step 1 of 1: pyridoxal 5'-phosphate synthase (EC 1.4.3.5). Genes: pdxH (C8N47_10564, A0A2T5C392)
  pyridoxine 5'-phosphate + O2 = pyridoxal 5'-phosphate + H2O2 [RHEA:15149]
  pyridoxamine 5'-phosphate + O2 + H2O = pyridoxal 5'-phosphate + H2O2 + NH4(+) [RHEA:15817]

Pathway: pyridoxal 5'-phosphate salvage (cofactor metabolism) in Mangrovibacterium marinum.
